Mevalonate pathway

Organism: Oryza minuta
Source: Plant Reactome R-OMI-1119615; GO: isoprenoid biosynthetic process (GO:0008299)

Inferred computationally, by protein orthology, from the curated rice pathway; names of forms and residue numbers follow that pathway's proteins.

Parent pathway: Secondary metabolism

Steps, following the curated links (steps without a link are placed after those that make their inputs):

Reaction 1: Acetyl-CoA C-acetyltransferase
2 Ac-CoA => ACA-CoA + CoA-SH
Takes place in: cytosol
Catalysed by: Homologues of acetyl-CoA acetyltransferase (LOC_OS09G07830.1), acetyl-CoA C-acetyltransferase activity (EC 2.3.1.9)
Where:
  Ac-CoA = acetyl-CoA(4-)
  ACA-CoA = acetoacetyl-CoA(4-)
  CoA-SH = coenzyme A(4-)
  Homologues of acetyl-CoA acetyltransferase (LOC_OS09G07830.1) = any of MiLcomp139594_c0_seq5, MiLcomp139594_c0_seq1, MiLcomp139594_c0_seq2, MiLcomp139594_c0_seq4, MiLcomp139594_c0_seq3, MiLcomp138706_c0_seq1, MiLcomp139594_c0_seq6
Next: step 2

Reaction 2: Hydroxymethylglutaryl-CoA synthase
ACA-CoA + Ac-CoA + H2O => bHMG-CoA + CoA-SH
Takes place in: cytosol
Catalysed by: Homologues of hydroxymethylglutaryl-CoA synthase (LOC_OS08G43170.1), hydroxymethylglutaryl-CoA synthase activity (EC 2.3.3.10)
Where:
  bHMG-CoA = (3S)-3-hydroxy-3-methylglutaryl-CoA(5-)
  Homologues of hydroxymethylglutaryl-CoA synthase (LOC_OS08G43170.1) = any of MiLcomp139226_c0_seq7, MiLcomp139226_c0_seq6, MiLcomp139226_c0_seq3, MiLcomp139226_c0_seq4, MiLcomp139226_c0_seq5

Reaction 3: diphosphomevalonate decarboxylase
MVA5PP + ATP => Pi + CO2 + ADP + IPPP
Takes place in: cytosol
Catalysed by: Homologues of GHMP kinases ATP-binding protein (LOC_OS02G01920.1), diphosphomevalonate decarboxylase activity (EC 4.1.1.33)
Where:
  MVA5PP = (R)-5-diphosphonatomevalonate(4-)
  IPPP = isopentenyl diphosphate(3-)
  Homologues of GHMP kinases ATP-binding protein (LOC_OS02G01920.1) = any of MiLcomp140157_c0_seq1, MiLcomp135535_c0_seq1
Leads on, in another pathway, to: Isopentenyl-diphosphate delta-isomerase (in Methylerythritol phosphate pathway)

Reaction 4: isopentenyl-diphosphate delta-isomerase
IPPP => DMAPP
Takes place in: plastid stroma
Catalysed by: Homologues of hydrolase (LOC_OS07G36190.1), isopentenyl-diphosphate delta-isomerase activity (EC 5.3.3.2)
Where:
  DMAPP = prenyl diphosphate
  Homologues of hydrolase (LOC_OS07G36190.1) = any of MiLcomp123587_c0_seq1, MiLcomp107133_c0_seq1, MiLcomp115492_c1_seq2, MiLcomp107133_c0_seq2, MiLcomp131478_c0_seq1, MiLcomp116613_c0_seq1, MiLcomp115492_c1_seq1
Follows, from another pathway: 1-hydroxy-2-methyl-2-(E)-butenyl 4-diphosphate+NAD(P)H+H+->delta3-isopentenyl-PP+NAD(P)++H2O (in Methylerythritol phosphate pathway)

Reaction 5: mevalonate kinase
(R)-mevalonate + ATP => MVA5P + ADP
Takes place in: cytosol
Catalysed by: Homologues of phosphomevalonate kinase (LOC_OS10G18220.1), mevalonate kinase activity (EC 2.7.1.36)
Where:
  (R)-mevalonate = mevalonic acid
  MVA5P = (R)-5-phosphonatomevalonate(3-)
  Homologues of phosphomevalonate kinase (LOC_OS10G18220.1) = any of MiLcomp142554_c1_seq15, MiLcomp142554_c1_seq16, MiLcomp142554_c1_seq4, MiLcomp142554_c1_seq32, MiLcomp142554_c1_seq17, MiLcomp142554_c1_seq12, MiLcomp142554_c1_seq8, MiLcomp142554_c1_seq7, MiLcomp142554_c1_seq13, MiLcomp142554_c1_seq6, MiLcomp142554_c1_seq5, MiLcomp142554_c1_seq3, MiLcomp142554_c1_seq31, MiLcomp142554_c1_seq9, MiLcomp142554_c1_seq28, MiLcomp142554_c1_seq22, MiLcomp142554_c1_seq14, MiLcomp142554_c1_seq11, MiLcomp142554_c1_seq24, MiLcomp142554_c1_seq20, MiLcomp142554_c1_seq21, MiLcomp142554_c1_seq19, MiLcomp142554_c1_seq18, MiLcomp142554_c1_seq23, MiLcomp142554_c1_seq33, MiLcomp142554_c1_seq10

Members (47): MiLcomp107133_c0_seq1, MiLcomp107133_c0_seq2, MiLcomp115492_c1_seq1, MiLcomp115492_c1_seq2, MiLcomp116613_c0_seq1, MiLcomp123587_c0_seq1, MiLcomp131478_c0_seq1, MiLcomp135535_c0_seq1, MiLcomp138706_c0_seq1, MiLcomp139226_c0_seq3, MiLcomp139226_c0_seq4, MiLcomp139226_c0_seq5, MiLcomp139226_c0_seq6, MiLcomp139226_c0_seq7, MiLcomp139594_c0_seq1, MiLcomp139594_c0_seq2, MiLcomp139594_c0_seq3, MiLcomp139594_c0_seq4, MiLcomp139594_c0_seq5, MiLcomp139594_c0_seq6, MiLcomp140157_c0_seq1, MiLcomp142554_c1_seq10, MiLcomp142554_c1_seq11, MiLcomp142554_c1_seq12, MiLcomp142554_c1_seq13, MiLcomp142554_c1_seq14, MiLcomp142554_c1_seq15, MiLcomp142554_c1_seq16, MiLcomp142554_c1_seq17, MiLcomp142554_c1_seq18, MiLcomp142554_c1_seq19, MiLcomp142554_c1_seq20, MiLcomp142554_c1_seq21, MiLcomp142554_c1_seq22, MiLcomp142554_c1_seq23, MiLcomp142554_c1_seq24, MiLcomp142554_c1_seq28, MiLcomp142554_c1_seq3, MiLcomp142554_c1_seq31, MiLcomp142554_c1_seq32, MiLcomp142554_c1_seq33, MiLcomp142554_c1_seq4, MiLcomp142554_c1_seq5, MiLcomp142554_c1_seq6, MiLcomp142554_c1_seq7, MiLcomp142554_c1_seq8, MiLcomp142554_c1_seq9